Estrogen biosynthesis in Sparus aurata

Class: Steroid biosynthesis. Proteins placed by automatic annotation (unreviewed entries).

Member: 17beta-estradiol 17-dehydrogenase (EC 1.1.1.62). Genes: hsd17b1 (A0A671XYM8)
  17beta-estradiol + NADP(+) = estrone + NADPH + H(+) [RHEA:24616]
  17beta-estradiol + NAD(+) = estrone + NADH + H(+) [RHEA:24612]
